Pathway: Peroxisome - Thiomicrorhabdus lithotrophica
KEGG pathway tlh04146
Organism: Thiomicrorhabdus lithotrophica (Prokaryotes > Bacteria > other Gammaproteobacteria > Thiomicrorhabdus)
The steps and any description are KEGG's general ones. This genome's genes are matched to them by orthology.
Class: Cellular Processes > Transport and catabolism

Peroxisomes are essential organelles that play a key role in redox signalling and lipid homeostasis. They contribute to many crucial metabolic processes such as fatty acid oxidation, biosynthesis of ether lipids and free radical detoxification. The biogenesis of peroxisomes starts with the early peroxins PEX3, PEX16 and PEX19 and proceeds via several steps. The import of membrane proteins into peroxisomes needs PEX19 for recognition, targeting and insertion via docking at PEX3. Matrix proteins in the cytosol are recognized by peroxisomal targeting signals (PTS) and transported to the docking complex at the peroxisomal membrane. Peroxisomes' deficiencies lead to severe and often fatal inherited peroxisomal disorders (PD). PDs are usually classified in two groups. The first group is disorders of peroxisome biogenesis which include Zellweger syndrome, and the second group is single peroxisomal enzyme deficiencies.

Genes
mvk (NR989_08680): mevalonate kinase [K00869; EC 2.7.1.36]
NR989_08685: GHMP kinase [K00869; EC 2.7.1.36]
NR989_00415: alanine--glyoxylate aminotransferase family protein [K00830; EC 2.6.1.44, 2.6.1.45, 2.6.1.51]
NR989_04925: NADP-dependent isocitrate dehydrogenase [K00031; EC 1.1.1.42]
NR989_01440: superoxide dismutase [K04564; EC 1.15.1.1]
